Organism: Bifidobacterium bombi DSM 19703. Proteins placed by automatic annotation (unreviewed entries).

Member: phosphatidylglycerol--prolipoprotein diacylglyceryl transferase (EC 2.5.1.145). Genes: lgt (BBOMB_0446, A0A080N5Y3)
  L-cysteinyl-[prolipoprotein] + a 1,2-diacyl-sn-glycero-3-phospho-(1'-sn-glycerol) = an S-1,2-diacyl-sn-glyceryl-L-cysteinyl-[prolipoprotein] + sn-glycerol 1-phosphate + H(+) [RHEA:56712]

Pathway: lipoprotein biosynthesis (diacylglyceryl transfer) (protein modification) in Bifidobacterium bombi DSM 19703.
